Organism: Rattus norvegicus (translated from human by orthology)

Regulation collected from pathway and interaction resources:
- A0A0G2JSI8 regulates transcription of [this gene product] [HTRIdb; PMID 20610535]

Target: Serinc4
Identifier: A8WCG0
Protein name: Serine incorporator 4